Nicotinate and nicotinamide metabolism - Alkaliphilus oremlandii
KEGG pathway aoe00760
Organism: Alkaliphilus oremlandii (Prokaryotes > Bacteria > Clostridia > Alkaliphilus)
Genes are placed on KEGG's reference pathway by orthology. The organism may not use every step.
Class: Metabolism > Metabolism of cofactors and vitamins

Reactions:
  Nicotinate D-ribonucleotide <=> Deamino-NAD+. ATP + Nicotinate D-ribonucleotide <=> Diphosphate + Deamino-NAD+ (R03005, EC 2.7.7.18). Catalysed by nicotinate-nucleotide adenylyltransferase: Clos_1748.
  Deamino-NAD+ => NAD+. ATP + Deamino-NAD+ + Ammonia <=> AMP + Diphosphate + NAD+ (R00189, EC 6.3.1.5). Catalysed by NAD+ synthase: Clos_1779.
  Nicotinate => 6-Hydroxynicotinate. Nicotinate + NADP+ + H2O <=> 6-Hydroxynicotinate + NADPH + H+ (R01720, EC 1.17.1.5). Catalysed by nicotinate dehydrogenase FAD-subunit: Clos_0375; nicotinate dehydrogenase large molybdopterin subunit: Clos_0377.
  Nicotinate D-ribonucleotide <=> Nicotinate. Nicotinate D-ribonucleotide + Diphosphate + ADP + Orthophosphate <=> Nicotinate + 5-Phospho-alpha-D-ribose 1-diphosphate + ATP + H2O + H+ (R01724, EC 6.3.4.21). Catalysed by nicotinate phosphoribosyltransferase: Clos_2666.
  Nicotinate D-ribonucleotide => Nicotinate D-ribonucleoside. Nicotinate D-ribonucleotide + H2O <=> Nicotinate D-ribonucleoside + Orthophosphate (R03346, EC 3.1.3.5). Catalysed by 5'-nucleotidase / UDP-sugar diphosphatase: Clos_0920.
  Nicotinate D-ribonucleoside <=> Nicotinate. Nicotinate D-ribonucleoside + Orthophosphate <=> Nicotinate + alpha-D-Ribose 1-phosphate + H+ (R02295, EC 2.4.2.1). Catalysed by purine-nucleoside phosphorylase: Clos_1590, Clos_1591.
  Nicotinamide D-ribonucleotide <=> NAD+. ATP + Nicotinamide D-ribonucleotide <=> Diphosphate + NAD+ (R00137, EC 2.7.7.18). Catalysed by nicotinate-nucleotide adenylyltransferase: Clos_1748.
  NAD+ => NADP+. ATP + NAD+ <=> ADP + NADP+ (R00104, EC 2.7.1.23). Catalysed by NAD+ kinase: Clos_1170.
  Nicotinamide D-ribonucleotide => Nicotinamide-beta-riboside. Nicotinamide D-ribonucleotide + H2O <=> Nicotinamide-beta-riboside + Orthophosphate (R02323, EC 3.1.3.5). Catalysed by 5'-nucleotidase / UDP-sugar diphosphatase: Clos_0920.
  Nicotinamide-beta-riboside <=> Nicotinamide. Nicotinamide-beta-riboside + Orthophosphate <=> Nicotinamide + alpha-D-Ribose 1-phosphate (R02294, EC 2.4.2.1). Catalysed by purine-nucleoside phosphorylase: Clos_1590, Clos_1591.
